Organism: Miscanthus lutarioriparius. Proteins placed by automatic annotation (unreviewed entries).

Sub-pathway: UMP from uridine
Step 1 of 1: uridine/cytidine kinase (EC 2.7.1.48). Genes: NCGR_LOCUS16618 (A0A811NP62), NCGR_LOCUS32678 (A0A811PM97), NCGR_LOCUS36006 (A0A811Q535), NCGR_LOCUS49901 (A0A811R996)
  uridine + ATP = UMP + ADP + H(+) [RHEA:16825]
  cytidine + ATP = CMP + ADP + H(+) [RHEA:24674]
Step 1 of 1: uridine/cytidine kinase (EC 2.7.1.48). Genes: NCGR_LOCUS12478 (A0A811N3N9), NCGR_LOCUS30126 (A0A811PPR1), NCGR_LOCUS48127 (A0A811R459)
  cytidine + ATP = CMP + ADP + H(+) [RHEA:24674]
  uridine + ATP = UMP + ADP + H(+) [RHEA:16825]

Not placed at a step:
Other members. Genes: NCGR_LOCUS31446 (A0A811PMH1), NCGR_LOCUS43797 (A0A811QPJ2), NCGR_LOCUS55245 (A0A811RQE1), NCGR_LOCUS57728 (A0A811RX23)

Pathway: UMP biosynthesis via salvage pathway (pyrimidine metabolism) in Miscanthus lutarioriparius.
